Organism: Marinicella litoralis. Proteins placed by automatic annotation (unreviewed entries).

Sub-pathway: L-kynurenine from L-tryptophan
Step 1 of 2: tryptophan 2,3-dioxygenase (EC 1.13.11.11). Genes: kynA (C8D91_2721, A0A4R6XGE5)
  L-tryptophan + O2 = N-formyl-L-kynurenine [RHEA:24536]

Pathway: L-tryptophan degradation via kynurenine pathway (amino-acid degradation) in Marinicella litoralis.
